Bacterial secretion system - Streptomyces violaceus
KEGG pathway sjn03070
Organism: Streptomyces violaceus (Prokaryotes > Bacteria > Actinomycetota > Streptomyces)
Genes are placed on KEGG's reference pathway by orthology. The organism may not use every step.
Class: Environmental Information Processing > Membrane transport

Gram-negative bacteria secrete a wide range of proteins whose functions include biogenesis of organelles, such as pilli and flagella, nutrient acquisition, virulence, and efflux of drugs and other toxins. Six distinct secretion systems have been shown to mediate protein export through the inner and outer membranes of Gram-negative bacteria. These pathways are highly conserved throughout the Gram-negative bacterial species. In Gram-positive bacteria, secreted proteins are commonly translocated across the single membrane by the Sec pathway or the two-arginine (Tat) pathway.

Genes
* secD (RI060_34950): protein translocase subunit SecD [K03072]
* secF (RI060_34955): protein translocase subunit SecF [K03074]
* secE (RI060_16445): preprotein translocase subunit SecE [K03073]
* secG (RI060_32435): preprotein translocase subunit SecG [K03075]
* secY (RI060_16210): preprotein translocase subunit SecY [K03076]
* yajC (RI060_34945): preprotein translocase subunit YajC [K03210]
* yidC (RI060_21130): membrane protein insertase YidC [K03217]
* RI060_26565: YidC/Oxa1 family membrane protein insertase [K03217]
* secA (RI060_25785): preprotein translocase subunit SecA [K03070; EC 7.4.2.8]
* ftsY (RI060_11575): signal recognition particle-docking protein FtsY [K03110]
* ffh (RI060_11545): signal recognition particle protein [K03106; EC 3.6.5.4]
* tatA (RI060_34290): Sec-independent protein translocase subunit TatA [K03116]
* RI060_38510: twin-arginine translocase TatA/TatE family subunit [K03116]
* RI060_14035: sec-independent translocase [K03117]
* tatC (RI060_34295): twin-arginine translocase subunit TatC [K03118]
